ceramide and sphingolipid recycling and degradation (yeast) in Hapterophycus canaliculatus
Subsystem of phaeogem Hapterophycus canaliculatus MALE, a genome-scale metabolic model of Hapterophycus canaliculatus. It holds 7 reactions and 39 genes.

1. Phytoceramidase
   a very-long-chain (2'R)-2'-hydroxy-phytoceramide + H2O → a phytosphingosine + a very-long-chain (2R)-2-hydroxy fatty acid  (cytosol)
   Genes: (H_canaliculatus_M_contigs17951_1_1) or (H_canaliculatus_M_contigs11721_3_1 and H_canaliculatus_M_contigs17951_1_1 and H_canaliculatus_M_contigs48547_1_1)

2. RXN-13733
   a dihydroceramide + H2O ⇌ sphinganine + a carboxylate  (cytosol)
   Genes: (H_canaliculatus_M_contigs11721_3_1 and H_canaliculatus_M_contigs17951_1_1 and H_canaliculatus_M_contigs48547_1_1) or (H_canaliculatus_M_contigs17951_1_1)

3. ATP:sphinganine 1-phosphotransferase
   sphinganine + ATP → H+ + sphinganine 1-phosphate + ADP  (cytosol)
   Genes: (H_canaliculatus_M_contigs6837_1_1) or (H_canaliculatus_M_contigs39494_1_1) or (H_canaliculatus_M_contigs6837_1_1 and H_canaliculatus_M_contigs19556_2_1) or (H_canaliculatus_M_contigs74986_1_1)

4. Sphinganine-1-phosphate pamlmitaldehyde-lyase
   sphinganine 1-phosphate → hexadecanal + O-phosphoethanolamine  (cytosol)
   Genes: (H_canaliculatus_M_contigs60411_1_1 and H_canaliculatus_M_contigs35560_2_1 and H_canaliculatus_M_contigs65388_1_1) or (H_canaliculatus_M_contigs60411_1_1 and H_canaliculatus_M_contigs65388_1_1 and H_canaliculatus_M_contigs35560_2_1 and H_canaliculatus_M_contigs3213_1_1) or (H_canaliculatus_M_contigs35560_2_1) or (H_canaliculatus_M_contigs65388_1_1) or (H_canaliculatus_M_contigs35560_2_1 and H_canaliculatus_M_contigs65388_1_1)

5. Palmitate:CoA ligase (AMP-forming)
   palmitate + CoA + ATP → palmitoyl-CoA + diphosphate + AMP  (cytosol)
   Genes: (H_canaliculatus_M_contigs52094_1_1) or (H_canaliculatus_M_contigs36456_1_1 and H_canaliculatus_M_contigs54451_1_1) or (H_canaliculatus_M_contigs17794_1_1 and H_canaliculatus_M_contigs12461_1_1 and H_canaliculatus_M_contigs45440_1_1) or (H_canaliculatus_M_contigs27990_1_1) or (H_canaliculatus_M_contigs30181_1_2 and H_canaliculatus_M_contigs14469_1_1) or (H_canaliculatus_M_contigs42983_1_1 and H_canaliculatus_M_contigs5125_1_1 and H_canaliculatus_M_contigs34446_1_1 and H_canaliculatus_M_contigs34446_2_1 and H_canaliculatus_M_contigs71446_1_1 and H_canaliculatus_M_contigs5125_2_1 and H_canaliculatus_M_contigs51313_1_1 and H_canaliculatus_M_contigs4141_1_1) or (H_canaliculatus_M_contigs8298_1_2) or (H_canaliculatus_M_contigs5125_1_1) or (H_canaliculatus_M_contigs12461_1_1) or (H_canaliculatus_M_contigs20833_2_1) or (H_canaliculatus_M_contigs17794_1_1) or (H_canaliculatus_M_contigs39500_1_1) or (H_canaliculatus_M_contigs936_3_2) or (H_canaliculatus_M_contigs8226_1_1) or (H_canaliculatus_M_contigs6438_1_1) or (H_canaliculatus_M_contigs4141_1_1) or (H_canaliculatus_M_contigs17794_1_1 and H_canaliculatus_M_contigs12461_1_1 and H_canaliculatus_M_contigs6438_1_1 and H_canaliculatus_M_contigs45440_1_1) or (H_canaliculatus_M_contigs44324_1_1) or (H_canaliculatus_M_contigs42983_1_1) or (H_canaliculatus_M_contigs34446_2_1 and H_canaliculatus_M_contigs71446_1_1) or (H_canaliculatus_M_contigs51313_1_1) or (H_canaliculatus_M_contigs8298_1_2 and H_canaliculatus_M_contigs14952_1_1 and H_canaliculatus_M_contigs39500_1_1 and H_canaliculatus_M_contigs44324_1_1) or (H_canaliculatus_M_contigs23146_1_1 and H_canaliculatus_M_contigs27990_1_1) or (H_canaliculatus_M_contigs14952_1_1) or (H_canaliculatus_M_contigs73545_1_1) or (H_canaliculatus_M_contigs1827_2_1)

6. PHS kinase
   ATP + phytosphingosine → phytosphingosine (C18) 1-phosphate + ADP + H+  (cytosol)
   Genes: (H_canaliculatus_M_contigs6837_1_1) or (H_canaliculatus_M_contigs39494_1_1) or (H_canaliculatus_M_contigs6837_1_1 and H_canaliculatus_M_contigs19556_2_1) or (H_canaliculatus_M_contigs74986_1_1)

7. RXN-13729
   phytosphingosine (C18) 1-phosphate → (R)-2-hydroxyhexadecanal + O-phosphoethanolamine  (cytosol)
   Genes: (H_canaliculatus_M_contigs35560_2_1 and H_canaliculatus_M_contigs65388_1_1) or (H_canaliculatus_M_contigs60411_1_1 and H_canaliculatus_M_contigs65388_1_1 and H_canaliculatus_M_contigs35560_2_1 and H_canaliculatus_M_contigs3213_1_1) or (H_canaliculatus_M_contigs60411_1_1 and H_canaliculatus_M_contigs35560_2_1 and H_canaliculatus_M_contigs65388_1_1) or (H_canaliculatus_M_contigs35560_2_1) or (H_canaliculatus_M_contigs65388_1_1)